A KEGG organism pathway
Organism: Paraburkholderia caffeinilytica (Prokaryotes > Bacteria > Betaproteobacteria > Paraburkholderia)
Derived from the reference map by orthology, which does not show that the pathway is active here.

Reactions
  Formaldehyde => Formate. Formaldehyde + NAD+ + H2O <=> Formate + NADH + H+ (R00604, EC 1.2.1.46). Catalysed by glutathione-independent formaldehyde dehydrogenase: DSC91_001508.
  Chloroacetaldehyde => Chloroacetic acid. Chloroacetaldehyde + NAD+ + H2O <=> Chloroacetic acid + NADH + H+ (R05286, EC 1.2.1.3). Catalysed by aldehyde dehydrogenase (NAD+): DSC91_000274, DSC91_001042, DSC91_002261, DSC91_003327.
  Chloroacetic acid => Glycolate. Chloroacetic acid + H2O <=> Glycolate + Hydrochloric acid (R05287, EC 3.8.1.2, 3.8.1.3). Catalysed by 2-haloacid dehalogenase: DSC91_002260, DSC91_003816; haloacetate dehalogenase: DSC91_004097, DSC91_005605.
  trans-3-Chloro-2-propene-1-ol => trans-3-Chloroallyl aldehyde. trans-3-Chloro-2-propene-1-ol + NAD+ <=> trans-3-Chloroallyl aldehyde + NADH + H+ (R05233, EC 1.1.1.1). Catalysed by S-(hydroxymethyl)glutathione dehydrogenase / alcohol dehydrogenase: DSC91_004664, DSC91_007655; alcohol dehydrogenase, propanol-preferring: DSC91_007546.
  trans-3-Chloroallyl aldehyde => trans-3-Chloroacrylic acid. trans-3-Chloroallyl aldehyde + H2O <=> trans-3-Chloroacrylic acid + 2 H+ (R05237, EC 1.2.1.3). Catalysed by aldehyde dehydrogenase (NAD+): DSC91_000274, DSC91_001042, DSC91_002261, DSC91_003327.
  cis-3-Chloro-2-propene-1-ol => cis-3-Chloroallyl aldehyde. cis-3-Chloro-2-propene-1-ol + NAD+ <=> cis-3-Chloroallyl aldehyde + NADH + H+ (R05234, EC 1.1.1.1). Catalysed by S-(hydroxymethyl)glutathione dehydrogenase / alcohol dehydrogenase: DSC91_004664, DSC91_007655; alcohol dehydrogenase, propanol-preferring: DSC91_007546.
  cis-3-Chloroallyl aldehyde => cis-3-Chloroacrylic acid. cis-3-Chloroallyl aldehyde + H2O <=> cis-3-Chloroacrylic acid + 2 H+ (R05238, EC 1.2.1.3). Catalysed by aldehyde dehydrogenase (NAD+): DSC91_000274, DSC91_001042, DSC91_002261, DSC91_003327.

The pathway described above: Chloroalkane and chloroalkene degradation - Paraburkholderia caffeinilytica
KEGG pathway pcaf00625
Class: Metabolism > Xenobiotics biodegradation and metabolism
